# Chlorocyclohexane and chlorobenzene degradation - Achromobacter denitrificans
KEGG pathway adt00361
Organism: Achromobacter denitrificans (Prokaryotes > Bacteria > Betaproteobacteria > Achromobacter)
The steps and any description are KEGG's general ones. This genome's genes are matched to them by orthology.
Class: Metabolism > Xenobiotics biodegradation and metabolism

Reactions:
- 2,5-Dichloro-carboxymethylenebut-2-en-4-olide => 2,5-Dichloro-4-oxohex-2-enedioate. 2,5-Dichloro-carboxymethylenebut-2-en-4-olide + H2O <=> 2,5-Dichloro-4-oxohex-2-enedioate (R06835, EC 3.1.1.45). Catalysed by carboxymethylenebutenolidase: APT56_07970, APT56_22855.
- Chloroacetic acid => Glycolate. Chloroacetic acid + H2O <=> Glycolate + Hydrochloric acid (R05287, EC 3.8.1.2, 3.8.1.3). Catalysed by 2-haloacid dehalogenase: APT56_21570; haloacetate dehalogenase: APT56_27095.
- cis-2-Chloro-4-carboxymethylenebut-2-en-1,4-olide => 2-Chloromaleylacetate. cis-2-Chloro-4-carboxymethylenebut-2-en-1,4-olide + H2O <=> 2-Chloromaleylacetate (R05511, EC 3.1.1.45). Catalysed by carboxymethylenebutenolidase: APT56_07970, APT56_22855.
- trans-4-Carboxymethylenebut-2-en-4-olide => 2-Maleylacetate. trans-4-Carboxymethylenebut-2-en-4-olide + H2O <=> 2-Maleylacetate (R06838, EC 3.1.1.45). Catalysed by carboxymethylenebutenolidase: APT56_07970, APT56_22855.
- cis-4-Carboxymethylenebut-2-en-4-olide => 2-Maleylacetate. cis-4-Carboxymethylenebut-2-en-4-olide + H2O <=> 2-Maleylacetate (R03893, EC 3.1.1.45). Catalysed by carboxymethylenebutenolidase: APT56_07970, APT56_22855.
- Protoanemonin => cis-Acetylacrylate. Protoanemonin + H2O <=> cis-Acetylacrylate (R05510, EC 3.1.1.45). Catalysed by carboxymethylenebutenolidase: APT56_07970, APT56_22855.
- 2,3,5-Trichlorodienelactone => 2,3,5-Trichloromaleylacetate. 2,3,5-Trichlorodienelactone + H2O <=> 2,3,5-Trichloromaleylacetate (R09136, EC 3.1.1.45). Catalysed by carboxymethylenebutenolidase: APT56_07970, APT56_22855.
